MapMan bin: External stimuli response > pathogen > effector-triggered immunity (ETI) network > co-regulatory protein (RAR1)
Species: Lactuca sativa
Database: MapMan bin assignment (PLAZA 5.0)
Identifier: 26.9.2.5
Parent bin: External stimuli response > pathogen > effector-triggered immunity (ETI) network

Genes assigned to this bin (1):
- Lsat_1_v5_gn_2_129741
